A KEGG organism pathway
Organism: Arthrobacter zhaoxinii (Prokaryotes > Bacteria > Actinomycetota > Arthrobacter)
The steps and any description are KEGG's general ones. This genome's genes are matched to them by orthology.

[Reaction sequence 1]
Step 1: 5-Phospho-alpha-D-ribose 1-diphosphate <=> 1-(5-Phospho-D-ribosyl)-ATP. 1-(5-Phospho-D-ribosyl)-ATP + Diphosphate <=> ATP + 5-Phospho-alpha-D-ribose 1-diphosphate (R01071, EC 2.4.2.17). Catalysed by ATP phosphoribosyltransferase: hisG (N2K95_07430).
Step 2: 1-(5-Phospho-D-ribosyl)-ATP => Phosphoribosyl-AMP. 1-(5-Phospho-D-ribosyl)-ATP + H2O <=> Phosphoribosyl-AMP + Diphosphate (R04035, EC 3.6.1.31). Catalysed by phosphoribosyl-ATP pyrophosphohydrolase: N2K95_07425.
Step 3: Phosphoribosyl-AMP => 5-(5-Phospho-D-ribosylaminoformimino)-1-(5-phosphoribosyl)-imidazole-4-carboxamide. Phosphoribosyl-AMP + H2O <=> 5-(5-Phospho-D-ribosylaminoformimino)-1-(5-phosphoribosyl)-imidazole-4-carboxamide (R04037, EC 3.5.4.19). Catalysed by phosphoribosyl-AMP cyclohydrolase: hisI (N2K95_07540).
Step 4: 5-(5-Phospho-D-ribosylaminoformimino)-1-(5-phosphoribosyl)-imidazole-4-carboxamide <=> N-(5'-Phospho-D-1'-ribulosylformimino)-5-amino-1-(5''-phospho-D-ribosyl)-4-imidazolecarboxamide (R04640, EC 5.3.1.16). Catalysed by phosphoribosyl isomerase A: priA (N2K95_05730).
Step 5: N-(5'-Phospho-D-1'-ribulosylformimino)-5-amino-1-(5''-phospho-D-ribosyl)-4-imidazolecarboxamide => D-erythro-1-(Imidazol-4-yl)glycerol 3-phosphate. N-(5'-Phospho-D-1'-ribulosylformimino)-5-amino-1-(5''-phospho-D-ribosyl)-4-imidazolecarboxamide + L-Glutamine <=> D-erythro-1-(Imidazol-4-yl)glycerol 3-phosphate + 1-(5'-Phosphoribosyl)-5-amino-4-imidazolecarboxamide + L-Glutamate (R04558, EC 4.3.2.10). Catalysed by imidazole glycerol-phosphate synthase subunit HisF: hisF (N2K95_07435); imidazole glycerol-phosphate synthase subunit HisH: hisH (N2K95_05720).
Step 6: D-erythro-1-(Imidazol-4-yl)glycerol 3-phosphate => 3-(Imidazol-4-yl)-2-oxopropyl phosphate. D-erythro-1-(Imidazol-4-yl)glycerol 3-phosphate <=> 3-(Imidazol-4-yl)-2-oxopropyl phosphate + H2O (R03457, EC 4.2.1.19). Catalysed by imidazoleglycerol-phosphate dehydratase: hisB (N2K95_05715).
Step 7: 3-(Imidazol-4-yl)-2-oxopropyl phosphate <=> L-Histidinol phosphate. L-Histidinol phosphate + 2-Oxoglutarate <=> 3-(Imidazol-4-yl)-2-oxopropyl phosphate + L-Glutamate (R03243, EC 2.6.1.9). Catalysed by histidinol-phosphate aminotransferase: N2K95_05710, N2K95_15495.
Step 8: L-Histidinol phosphate => L-Histidinol. L-Histidinol phosphate + H2O <=> L-Histidinol + Orthophosphate (R03013, EC 3.1.3.15). Catalysed by histidinol-phosphatase: hisN (N2K95_11385).
Step 9: L-Histidinol => L-Histidinal. L-Histidinol + NAD+ <=> L-Histidinal + NADH + H+ (R03012, EC 1.1.1.23). Catalysed by histidinol dehydrogenase: hisD (N2K95_06300).
Step 10: L-Histidinal => L-Histidine. L-Histidinal + H2O + NAD+ <=> L-Histidine + NADH + H+ (R01163, EC 1.1.1.23). Catalysed by histidinol dehydrogenase: hisD.

[Reaction sequence 2 (genes listed for only part of it)]
Step 1: L-Histidine => Urocanate. L-Histidine <=> Urocanate + Ammonia (R01168, EC 4.3.1.3). Catalysed by histidine ammonia-lyase: hutH (N2K95_05080).
Step 2: Urocanate => 4-Imidazolone-5-propanoate. 4-Imidazolone-5-propanoate <=> Urocanate + H2O (R02914, EC 4.2.1.49). Catalysed by urocanate hydratase: N2K95_05090.
Step 3: 4-Imidazolone-5-propanoate => N-Formimino-L-glutamate. 4-Imidazolone-5-propanoate + H2O <=> N-Formimino-L-glutamate (R02288, EC 3.5.2.7). Catalysed by imidazolonepropionase: hutI (N2K95_05105).
Step 4: N-Formimino-L-glutamate => N-Formyl-L-glutamate. Reaction R02286. No gene is listed for this step.
Step 5: N-Formyl-L-glutamate => L-Glutamate. Reaction R00525. No gene is listed for this step.

[Further reactions]
- Imidazole-4-acetaldehyde => Imidazole-4-acetate. Imidazole-4-acetaldehyde + NAD+ + H2O <=> Imidazole-4-acetate + NADH + H+ (R04065, EC 1.2.1.3). Catalysed by aldehyde dehydrogenase (NAD+): N2K95_00345.

This pathway is Histidine metabolism - Arthrobacter zhaoxinii.
KEGG pathway azx00340
Class: Metabolism > Amino acid metabolism

[Modules complete in this genome]
- Histidine biosynthesis, PRPP => histidine (M00026)
